A KEGG organism pathway
Organism: Mycobacterium noviomagense (Prokaryotes > Bacteria > Actinomycetota > Mycobacterium)
Projected from a reference pathway through KEGG orthologs, so not all of it need apply to this organism.
Only part of this genome's gene assignments is listed here.

Reaction sequence 1
Step 1: Phosphatidate => CDP-diacylglycerol. CTP + Phosphatidate <=> Diphosphate + CDP-diacylglycerol (R01799, EC 2.7.7.41). Catalysed by phosphatidate cytidylyltransferase: cdsA (MNVI_32480).
Step 2: CDP-diacylglycerol => Phosphatidylserine. CDP-diacylglycerol + L-Serine <=> CMP + Phosphatidylserine (R01800, EC 2.7.8.8). Catalysed by CDP-diacylglycerol---serine O-phosphatidyltransferase: pssA (MNVI_22320).
Step 3: Phosphatidylserine => Phosphatidylethanolamine. Phosphatidylserine <=> Phosphatidylethanolamine + CO2 (R02055, EC 4.1.1.65). Catalysed by phosphatidylserine decarboxylase: psd (MNVI_22330), MNVI_30360.

Further reactions
sn-Glycero-3-phosphocholine => sn-Glycerol 3-phosphate + Choline. sn-Glycero-3-phosphocholine + H2O <=> Choline + sn-Glycerol 3-phosphate (R01030, EC 3.1.4.46). Catalysed by glycerophosphoryl diester phosphodiesterase: MNVI_12650, glpQ1 (MNVI_16250).
sn-Glycerol 3-phosphate <=> Glycerone phosphate. sn-Glycerol 3-phosphate + NAD+ <=> Glycerone phosphate + NADH + H+ (R00842, EC 1.1.1.94). Catalysed by glycerol-3-phosphate dehydrogenase (NAD(P)+): gpsA2 (MNVI_23770), gpsA (MNVI_31500).
sn-Glycerol 3-phosphate <=> Glycerone phosphate. sn-Glycerol 3-phosphate + NADP+ <=> Glycerone phosphate + NADPH + H+ (R00844, EC 1.1.1.94). Catalysed by glycerol-3-phosphate dehydrogenase (NAD(P)+): gpsA2, gpsA.
sn-Glycerol 3-phosphate <=> Glycerone phosphate. sn-Glycerol 3-phosphate + FAD <=> Glycerone phosphate + FADH2 (R00848, EC 1.1.5.3). Catalysed by glycerol-3-phosphate dehydrogenase: glpD2 (MNVI_27600), glpD1 (MNVI_45250).
sn-Glycerol 3-phosphate => 1-Acyl-sn-glycerol 3-phosphate. sn-Glycerol 3-phosphate + Acyl-CoA <=> 1-Acyl-sn-glycerol 3-phosphate + CoA (R00851, EC 2.3.1.15). Catalysed by glycerol-3-phosphate O-acyltransferase: plsB (MNVI_02070).
sn-Glycero-3-phosphoethanolamine => Ethanolamine + sn-Glycerol 3-phosphate. sn-Glycero-3-phosphoethanolamine + H2O <=> Ethanolamine + sn-Glycerol 3-phosphate (R01470, EC 3.1.4.46). Catalysed by glycerophosphoryl diester phosphodiesterase: MNVI_12650, glpQ1.
CDP-diacylglycerol => Phosphatidylglycerophosphate. CDP-diacylglycerol + sn-Glycerol 3-phosphate <=> CMP + Phosphatidylglycerophosphate (R01801, EC 2.7.8.5). Catalysed by CDP-diacylglycerol---glycerol-3-phosphate 3-phosphatidyltransferase: pgsA2 (MNVI_33870).
CDP-diacylglycerol + Phosphatidylglycerol => Cardiolipin. Phosphatidylglycerol + CDP-diacylglycerol <=> Cardiolipin + CMP (R02030, EC 2.7.8.41). Catalysed by cardiolipin synthase (CMP-forming): MNVI_40690.

The pathway described above: Glycerophospholipid metabolism - Mycobacterium noviomagense
KEGG pathway mnv00564
Class: Metabolism > Lipid metabolism

Modules complete in this genome
Phosphatidylethanolamine (PE) biosynthesis, PA => PS => PE (M00093)
